Aldosterone synthesis and secretion - Sus scrofa (pig)
KEGG pathway ssc04925
Organism: Sus scrofa (pig) (Eukaryotes > Animals > Mammals > Artiodactyla)
Derived from the reference map by orthology, which does not show that the pathway is active here.
Class: Organismal Systems > Endocrine system

Aldosterone is a steroid hormone synthesized in and secreted from the outer layer of the adrenal cortex, the zona glomerulosa. Aldosterone plays an important role in the regulation of systemic blood pressure through the absorption of sodium and water. Angiotensin II (Ang II), potassium (K+) and adrenocorticotropin (ACTH) are the main extracellular stimuli which regulate aldosterone secretion. These physiological agonists all converge on two major intracellular signaling pathways: calcium (Ca2+) mobilization and an increase in cAMP production. The increase in cytosolic calcium levels activates calcium/calmodulin- dependent protein kinases (CaMK), and the increased cAMP levels stimulate the activity of cAMP-dependent protein kinase, or protein kinase A (PKA). The activated CaMK, and possibly PKA, activates transcription factors (NURR1 and NGF1B, CREB) to induce StAR and CYP11B2 expression, the early and late rate- limiting steps in aldosterone biosynthesis, respectively, thereby stimulating aldosterone secretion.

Interactions and regulation (reference wiring, genes placed by orthology):
- AGT activates AGTR1.
- AGTR1 activates GNAQ/GNA11.
- GNAQ/GNA11 activates PLCB1 group (PLCB1, PLCB2, PLCB4, PLCB3).
- PLCB1 group activates D-myo-Inositol 1,4,5-trisphosphate and Diacylglycerol.
- PLCB1 group indirectly inhibits KCNK3/KCNK9.
- D-myo-Inositol 1,4,5-trisphosphate activates ITPR1/ITPR2/ITPR3.
- Diacylglycerol activates PRKCA group (PRKCA, PRKCB, PRKCG, PRKCE).
- PRKCA group acts indirectly on PRKD2/PRKD3/PRKD1 (phosphorylation).
- PRKD2/PRKD3/PRKD1 activates the complex of ATF1 + CREB1 group (CREB1, ATF2, ATF4, CREB3L4, CREB3, CREB3L1, CREB3L2, CREB3L3, CREB5, ATF6B) by phosphorylation.
- Calcium cation activates CALM1 group (CALM1, CALML4, CALM2, CALML6, CALML5, CALM3).
- CALM1 group activates CAMK1 group (CAMK1, CAMK1D, CAMK1G, CAMK2B, CAMK2A, CAMK2G, CAMK2D, CAMK4).
- CAMK1 group activates the complex of ATF1 + CREB1 group by phosphorylation.
- NR4A2 induces expression of STAR.
- CREB1 group induces expression of STAR.
- POMC is linked to MC2R (relation type not given).
- MC2R activates GNAS.
- GNAS activates ADCY1 group (ADCY1, ADCY2, ADCY3, ADCY8, ADCY4, ADCY5, ADCY6, ADCY7, ADCY9).
- ADCY1 group activates 3',5'-Cyclic AMP.
- 3',5'-Cyclic AMP activates PRKACB/PRKACA.
- PRKACB/PRKACA activates the complex of ATF1 + CREB1 group by phosphorylation.
- NPPA activates NPR1.
- NPR1 activates 3',5'-Cyclic GMP.
- 3',5'-Cyclic GMP activates PDE2A.

Genes:
- HSD3B1 (445539): 3 beta-hydroxysteroid dehydrogenase/Delta 5-->4-isomerase [K00070; EC 1.1.1.145, 5.3.3.1]
- CYP11A1 (403329): cholesterol side-chain cleavage enzyme, mitochondrial precursor [K00498; EC 1.14.15.6]
- CYP21A1 (403337): steroid 21-hydroxylase precursor [K00513; EC 1.14.14.16]
- ATP1A4 (100157711): sodium/potassium-transporting ATPase subunit alpha-4 [K01539; EC 7.2.2.13]
- ATP1A3 (100329126): sodium/potassium-transporting ATPase subunit alpha-3 [K01539; EC 7.2.2.13]
- ATP1A2 (396828): sodium/potassium-transporting ATPase subunit alpha-2 [K01539; EC 7.2.2.13]
- ATP1A1 (397481): sodium/potassium-transporting ATPase subunit alpha-1 precursor [K01539; EC 7.2.2.13]
- ATP1B3 (100514493): sodium/potassium-transporting ATPase subunit beta-3 isoform X1 [K01540]
- ATP1B2 (100522212): LOW QUALITY PROTEIN: sodium/potassium-transporting ATPase subunit beta-2 [K01540]
- ATP1B1 (396898): sodium/potassium-transporting ATPase subunit beta-1 [K01540]
- ATP1B4 (397245): protein ATP1B4 [K01540]
- CALM1 (100154056): calmodulin [K02183]
- CALML4 (100519528): calmodulin-like 4 [K02183]
- CALM2 (100522926): calmodulin [K02183]
- CALML6 (100623661): LOW QUALITY PROTEIN: calmodulin-like protein 6 [K02183]
- CALML5 (100738118): calmodulin-like protein 5 [K02183]
- CALM3 (396838): calmodulin [K02183]
- PRKCA (397184): LOW QUALITY PROTEIN: protein kinase C alpha type [K02677; EC 2.7.11.13]
- AGTR1 (100519976): type-1 angiotensin II receptor [K04166]
- MC2R (100739231): adrenocorticotropic hormone receptor [K04200]
- PRKACB (100623628): cAMP-dependent protein kinase catalytic subunit beta isoform X1 [K04345; EC 2.7.11.11]
- PRKACA (397652): cAMP-dependent protein kinase catalytic subunit alpha isoform X1 [K04345; EC 2.7.11.11]
- ATF4 (100144302): cyclic AMP-dependent transcription factor ATF-4 [K04374]
- ATF2 (100513441): cyclic AMP-dependent transcription factor ATF-2 isoform X1 [K04450]
- CAMK2B (100516166): calcium/calmodulin-dependent protein kinase type II subunit beta isoform X1 [K04515; EC 2.7.11.17]
- CAMK2A (100626014): calcium/calmodulin-dependent protein kinase type II subunit alpha isoform X7 [K04515; EC 2.7.11.17]
- CAMK2G (397394): calcium/calmodulin-dependent protein kinase type II subunit gamma [K04515; EC 2.7.11.17]
- CAMK2D (397674): calcium/calmodulin-dependent protein kinase type II subunit delta [K04515; EC 2.7.11.17]
- GNAS (100049657): SCG6 (secretogranin VI) isoform SCG6 [K04632]
- GNAQ (654405): guanine nucleotide-binding protein G(q) subunit alpha [K04634]
- GNA11 (733588): guanine nucleotide-binding protein subunit alpha-11 [K04635]
- CACNA1C (100518733): LOW QUALITY PROTEIN: voltage-dependent L-type calcium channel subunit alpha-1C [K04850]
- CACNA1D (100511102): voltage-dependent L-type calcium channel subunit alpha-1D isoform X14 [K04851]
- CACNA1F (100514745): LOW QUALITY PROTEIN: voltage-dependent L-type calcium channel subunit alpha-1F [K04853]
- CACNA1G (100513431): voltage-dependent T-type calcium channel subunit alpha-1G isoform X1 [K04854]
- CACNA1H (110259950): voltage-dependent T-type calcium channel subunit alpha-1H isoform X1 [K04855]
- CACNA1I (100154640): LOW QUALITY PROTEIN: voltage-dependent T-type calcium channel subunit alpha-1I [K04856]
- CACNA1S (100622149): LOW QUALITY PROTEIN: voltage-dependent L-type calcium channel subunit alpha-1S [K04857]
- KCNK3 (100737895): potassium channel subfamily K member 3 [K04914]
- KCNK9 (100152456): potassium channel subfamily K member 9 [K04919]
- ITPR1 (397454): inositol 1,4,5-trisphosphate receptor type 1 isoform X1 [K04958]
- ITPR2 (100517279): inositol 1,4,5-trisphosphate receptor type 2 isoform X1 [K04959]
- ITPR3 (100155015): inositol 1,4,5-trisphosphate receptor type 3 isoform X1 [K04960]
- KCNJ5 (397448): G protein-activated inward rectifier potassium channel 4 [K04999]
- POMC (396863): pro-opiomelanocortin precursor [K05228]
- ATP2B3 (100520061): LOW QUALITY PROTEIN: plasma membrane calcium-transporting ATPase 3 [K05850; EC 7.2.2.10]
- ATP2B4 (100623420): plasma membrane calcium-transporting ATPase 4 isoform X1 [K05850; EC 7.2.2.10]
- ATP2B2 (100625418): plasma membrane calcium-transporting ATPase 2 isoform X1 [K05850; EC 7.2.2.10]
- ATP2B1 (397636): plasma membrane calcium-transporting ATPase 1 [K05850; EC 7.2.2.10]
- PLCB1 (100152679): 1-phosphatidylinositol 4,5-bisphosphate phosphodiesterase beta-1 isoform X1 [K05858; EC 3.1.4.11]
- PLCB2 (100157641): 1-phosphatidylinositol 4,5-bisphosphate phosphodiesterase beta-2 isoform X1 [K05858; EC 3.1.4.11]
- PLCB4 (100516581): 1-phosphatidylinositol 4,5-bisphosphate phosphodiesterase beta-4 isoform X1 [K05858; EC 3.1.4.11]
- PLCB3 (100525148): LOW QUALITY PROTEIN: 1-phosphatidylinositol 4,5-bisphosphate phosphodiesterase beta-3 [K05858; EC 3.1.4.11]
- CAMK4 (100515364): calcium/calmodulin-dependent protein kinase type IV isoform X3 [K05869; EC 2.7.11.17]
- CREB1 (100736562): cyclic AMP-responsive element-binding protein 1 isoform X1 [K05870]
- CREB1 (397449): cAMP responsive element binding protein 1 [K05870]
- PRKD2 (100517036): serine/threonine-protein kinase D2 isoform X1 [K06070; EC 2.7.11.13]
- PRKD3 (100523181): serine/threonine-protein kinase D3 isoform X2 [K06070; EC 2.7.11.13]
- PRKD1 (102165436): serine/threonine-protein kinase D1 isoform X1 [K06070; EC 2.7.11.13]
- LIPE (397583): hormone-sensitive lipase [K07188; EC 3.1.1.79]
- ADCY1 (100624934): adenylate cyclase type 1 [K08041; EC 4.6.1.1]
- ADCY2 (100517503): LOW QUALITY PROTEIN: adenylate cyclase type 2 [K08042; EC 4.6.1.1]
- ADCY3 (100514402): adenylate cyclase type 3 [K08043; EC 4.6.1.1]
- ADCY8 (100622999): adenylate cyclase type 8 isoform X1 [K08043, K08048; EC 4.6.1.1, 4.6.1.1]
- ADCY4 (100152067): adenylate cyclase type 4 [K08044; EC 4.6.1.1]
- ADCY5 (100155970): adenylate cyclase type 5 isoform X1 [K08045; EC 4.6.1.1]
- ADCY6 (100522613): LOW QUALITY PROTEIN: adenylate cyclase type 6 [K08046; EC 4.6.1.1]
- ADCY7 (100620994): adenylate cyclase type 7 isoform X1 [K08047; EC 4.6.1.1]
- ADCY9 (100625423): adenylate cyclase type 9 isoform X1 [K08049; EC 4.6.1.1]
- NR4A2 (100157120): nuclear receptor subfamily 4 group A member 2 [K08558]
- CAMK1 (100156272): calcium/calmodulin-dependent protein kinase type 1 [K08794; EC 2.7.11.17]
- CAMK1D (100511150): calcium/calmodulin-dependent protein kinase type 1D [K08794; EC 2.7.11.17]
- CAMK1G (100512553): calcium/calmodulin-dependent protein kinase type 1G [K08794; EC 2.7.11.17]
- CREB5 (100515635): cyclic AMP-responsive element-binding protein 5 isoform X1 [K09047]
- CREB3L4 (100142688): cyclic AMP-responsive element-binding protein 3-like protein 4 [K09048]
- CREB3 (100142689): cyclic AMP-responsive element-binding protein 3 [K09048]
- CREB3L1 (100516663): cyclic AMP-responsive element-binding protein 3-like protein 1 [K09048]
- CREB3L2 (100520468): cyclic AMP-responsive element-binding protein 3-like protein 2 [K09048]
- CREB3L3 (100522979): cyclic AMP-responsive element-binding protein 3-like protein 3 isoform X1 [K09048]
- ATF6B (100144516): cyclic AMP-dependent transcription factor ATF-6 beta [K09049]
- ATF1 (102158891): LOW QUALITY PROTEIN: cyclic AMP-dependent transcription factor ATF-1 [K09053]
- AGT (100157073): angiotensinogen [K09821]
- NPR1 (100153508): atrial natriuretic peptide receptor 1 [K12323; EC 4.6.1.2]
- NPPA (397496): natriuretic peptides A precursor [K12334]
- LDLR (396801): low-density lipoprotein receptor precursor [K12473]
- DAGLA (100520824): LOW QUALITY PROTEIN: sn1-specific diacylglycerol lipase alpha [K13806; EC 3.1.1.116]
- DAGLB (100627176): LOW QUALITY PROTEIN: sn1-specific diacylglycerol lipase beta [K13806; EC 3.1.1.116]
- SCARB1 (397018): scavenger receptor class B member 1 [K13885]
- ORAI1 (100154923): calcium release-activated calcium channel protein 1 [K16056]
- STAR (396597): steroidogenic acute regulatory protein, mitochondrial [K16931]
- PRKCE (100524932): protein kinase C epsilon type isoform X1 [K18050; EC 2.7.11.13]
- PDE2A (100737701): cGMP-dependent 3',5'-cyclic phosphodiesterase isoform X3 [K18283; EC 3.1.4.17]
- PRKCB (100522792): protein kinase C beta type isoform X1 [K19662; EC 2.7.11.13]
- PRKCG (100518074): protein kinase C gamma type isoform X3 [K19663; EC 2.7.11.13]
